EMBL GEMs Deinococcus radiodurans R1: Transport, extracellular
Organism: Deinococcus radiodurans R1
43 reactions and 23 genes.
The model file names no subsystems; reactions are grouped by the subsystem or pathway that their identifiers have in BiGG, VMH, KEGG or MetaCyc, so a group may be only a fragment of its pathway.

1. Acetoacetate transport via proton symport
   Acetoacetate [extracellular space] + H+ [extracellular space] ⇌ Acetoacetate [cytosol] + H+ [cytosol]

2. Acetaldehyde reversible transport
   Acetaldehyde [extracellular space] ⇌ Acetaldehyde [cytosol]
   Genes: none (spontaneous)

3. L alanine reversible transport via proton symport
   L-Alanine [extracellular space] + H+ [extracellular space] ⇌ L-Alanine [cytosol] + H+ [cytosol]
   Genes: NP_051663.1

4. Alanine-Sodium symporter
   L-Alanine [extracellular space] + Sodium [extracellular space] → L-Alanine [cytosol] + Sodium [cytosol]
   Genes: NP_051663.1

5. D arabinose reversible transport
   D Arabinose [extracellular space] ⇌ D Arabinose [cytosol]

6. Aspartate transport via proton symport (2 H)
   L-Aspartate [extracellular space] + 2 H+ [extracellular space] → L-Aspartate [cytosol] + 2 H+ [cytosol]
   Genes: NP_296245.1

7. Benzoate transport (diffusion)
   Benzoate [extracellular space] ⇌ Benzoate [cytosol]
   Genes: none (spontaneous)

8. Choline transport via proton symport
   Choline [extracellular space] + H+ [extracellular space] ⇌ Choline [cytosol] + H+ [cytosol]

9. CO2 transporter via diffusion
   CO2 [extracellular space] ⇌ CO2 [cytosol]
   Genes: none (spontaneous)

10. M-diaminopimelic acid ABC transport
   ATP [cytosol] + H2O [cytosol] + Meso-2,6-Diaminoheptanedioate [extracellular space] → Meso-2,6-Diaminoheptanedioate [cytosol] + ADP [cytosol] + H+ [cytosol] + Phosphate [cytosol]

11. D lactate transport via proton symport
   H+ [extracellular space] + D-Lactate [extracellular space] ⇌ H+ [cytosol] + D-Lactate [cytosol]
   Genes: NP_295629.1

12. Deoxyribose transport via ABC system
   ATP [cytosol] + H2O [cytosol] + Deoxyribose [extracellular space] → ADP [cytosol] + H+ [cytosol] + Phosphate [cytosol] + Deoxyribose [cytosol]

13. Formate transport via diffusion
   Formate [extracellular space] ⇌ Formate [cytosol]

14. Fumarate transport via proton symport (2 H)
   Fumarate [extracellular space] + 2 H+ [extracellular space] → Fumarate [cytosol] + 2 H+ [cytosol]
   Genes: NP_296245.1

15. Glyceraldehyde facilitated diffusion
   D-Glyceraldehyde [extracellular space] ⇌ D-Glyceraldehyde [cytosol]
   Genes: NP_295652.1

16. Glycolate transport via proton symport, reversible
   Glycolate [extracellular space] + H+ [extracellular space] ⇌ Glycolate [cytosol] + H+ [cytosol]
   Genes: NP_295629.1

17. Glycerol transport via channel
   Glycerol [cytosol] ⇌ Glycerol [extracellular space]
   Genes: NP_295652.1

18. Glycine reversible transport via proton symport
   Glycine [extracellular space] + H+ [extracellular space] ⇌ Glycine [cytosol] + H+ [cytosol]
   Genes: NP_051663.1

19. Guanine reversible transport via proton symport
   Guanine [extracellular space] + H+ [extracellular space] → Guanine [cytosol] + H+ [cytosol]
   Genes: NP_285507.1

20. H2O transport via diffusion
   H2O [extracellular space] ⇌ H2O [cytosol]
   Genes: none (spontaneous)

21. H2St
   Hydrogen sulfide [extracellular space] ⇌ Hydrogen sulfide [cytosol]
   Genes: none (spontaneous)

22. Hypoxanthine reversible transport via proton symport
   H+ [extracellular space] + Hypoxanthine [extracellular space] → H+ [cytosol] + Hypoxanthine [cytosol]
   Genes: NP_285507.1

23. L-idonate transport via proton symport, reversible, EC 3.6.3
   H+ [extracellular space] + L-Idonate [extracellular space] ⇌ H+ [cytosol] + L-Idonate [cytosol]

24. Indole transport via proton symport, reversible
   H+ [extracellular space] + Indole [extracellular space] ⇌ H+ [cytosol] + Indole [cytosol]

25. Potassium reversible transport  via proton symport
   H+ [extracellular space] + Potassium [extracellular space] → H+ [cytosol] + Potassium [cytosol]
   Genes: NP_295389.1 or NP_296088.1 or (NP_295389.1 and NP_295391.1)

26. L lactate reversible transport via proton symport
   H+ [extracellular space] + L-Lactate [extracellular space] ⇌ H+ [cytosol] + L-Lactate [cytosol]
   Genes: NP_295629.1

27. L lysine reversible transport via proton symport
   H+ [extracellular space] + L-Lysine [extracellular space] → H+ [cytosol] + L-Lysine [cytosol]

28. Malate transport via proton symport (2 H)
   2 H+ [extracellular space] + L-Malate [extracellular space] → 2 H+ [cytosol] + L-Malate [cytosol]
   Genes: NP_296245.1

29. Maltotetraose transport via ABC system, EC 3.6.3
   ATP [cytosol] + H2O [cytosol] + Maltotetraose [extracellular space] → ADP [cytosol] + H+ [cytosol] + Maltotetraose [cytosol] + Phosphate [cytosol]
   Genes: NP_294284.1 and NP_294285.1 and NP_294286.1

30. Nicotinic acid transport
   Nicotinate [extracellular space] → Nicotinate [cytosol]

31. Sodium proton antiporter  HNA is 11
   Sodium [cytosol] + H+ [extracellular space] → H+ [cytosol] + Sodium [extracellular space]
   Genes: NP_294604.1 or NP_294605.1 or NP_294606.1 or NP_294607.1 or NP_294609.1 or NP_294610.1

32. Ammonia reversible transport
   Ammonium [extracellular space] ⇌ Ammonium [cytosol]
   Genes: NP_294416.1 (can also be spontaneous)

33. NMN transport via NMN glycohydrolase, EC 3.2.2.14
   H2O [cytosol] + NMN [extracellular space] → H+ [cytosol] + Nicotinamide [cytosol] + Alpha-D-Ribose 5-phosphate [cytosol]

34. NO transport (diffusion)
   Nitric oxide [extracellular space] ⇌ Nitric oxide [cytosol]

35. O2 transport  diffusion
   O2 [extracellular space] ⇌ O2 [cytosol]
   Genes: none (spontaneous)

36. Phosphate reversible transport via symport
   H+ [extracellular space] + Phosphate [extracellular space] ⇌ H+ [cytosol] + Phosphate [cytosol]
   Genes: NP_294649.1

37. Pantothenate reversible transport via proton symport
   H+ [extracellular space] + (R)-Pantothenate [extracellular space] ⇌ H+ [cytosol] + (R)-Pantothenate [cytosol]
   Genes: NP_294200.1

38. SO4t4 2
   2 Sodium [extracellular space] + Sulfate [extracellular space] → 2 Sodium [cytosol] + Sulfate [cytosol]
   Genes: NP_295134.1

39. Spermidine transport out via proton antiport
   Spermidine [cytosol] + H+ [extracellular space] → H+ [cytosol] + Spermidine [extracellular space]
   Genes: NP_295892.1

40. Succinate transport via proton symport (2 H)
   2 H+ [extracellular space] + Succinate [extracellular space] → 2 H+ [cytosol] + Succinate [cytosol]
   Genes: NP_296245.1

41. L-threonine  via sodium symport
   Sodium [extracellular space] + L-Threonine [extracellular space] → Sodium [cytosol] + L-Threonine [cytosol]

42. Uracil transport via facilated diffusion
   Uracil [extracellular space] ⇌ Uracil [cytosol]
   Genes: NP_296001.1

43. Urea transport via facilitate diffusion
   Urea [extracellular space] ⇌ Urea [cytosol]
   Genes: NP_295652.1